Riboflavin/FAD biosynthesis in Egibacter rhizosphaerae EGI 80759

Genome GCF_004322855.1 (Actinomycetota); 8 of 12 orthologous groups present.

- ribA, GTP cyclohydrolase II (COG0807; EC 3.5.4.25): ER308_RS19580 (WP_131156544.1, 464 aa)
  GTP + 4 H2O = 2,5-diamino-6-hydroxy-4-(5-phosphoribosylamino)-pyrimidine + formate + 2 phosphate + 3 H(+)
- ArfB, 2-amino-5-formylamino-6-ribosylaminopyrimidin-4-one 5'-monophosphate deformylase (COG1402; EC 3.5.1.102): ER308_RS01780 (WP_165491736.1, 256 aa), ER308_RS15360 (WP_131155802.1, 261 aa)
  2-amino-5-formylamino-6-(5-phospho-D-ribosylamino)pyrimidin-4(3H)-one + H2O = 2,5-diamino-6-(1-D-ribosylamino)pyrimidin-4(3H)-one 5'-phosphate + formate + H(+)
- RibD1, Diaminohydroxyphosphoribosylaminopyrimidine deaminase (COG0117; EC 3.5.4.26): ER308_RS19570 (WP_131156542.1, 401 aa)
  2,5-diamino-6-hydroxy-4-(5-phosphoribosylamino)-pyrimidine + H2O + H(+) = 5-amino-6-(5-phospho-D-ribosylamino)uracil + NH4(+)
- RibD2, 5-amino-6-(5-phosphoribosylamino)uracil reductase (COG1985; EC 1.1.1.193): ER308_RS06740 (WP_131154266.1, 242 aa), ER308_RS19570 (WP_131156542.1, 401 aa)
  5-amino-6-(5-phospho-D-ribitylamino)uracil + NADP(+) = 5-amino-6-(5-phospho-D-ribosylamino)uracil + NADPH + H(+)
- RibB, 3,4-dihydroxy-2-butanone 4-phosphate synthase (COG0108; EC 4.1.99.12): ER308_RS19580 (WP_131156544.1, 464 aa)
  D-ribulose 5-phosphate = (2S)-2-hydroxy-3-oxobutyl phosphate + formate + H(+)
- RibE, 6,7-dimethyl-8-ribityllumazine synthase (COG0054; EC 2.5.1.78): ER308_RS19585 (WP_131156545.1, 159 aa)
  (2S)-2-hydroxy-3-oxobutyl phosphate + 5-amino-6-(D-ribitylamino)uracil = 6,7-dimethyl-8-(1-D-ribityl)lumazine + phosphate + 2 H2O + H(+)
- RibC, Riboflavin synthase (COG0307; EC 2.5.1.9): ER308_RS19575 (WP_131156543.1, 226 aa)
  2 6,7-dimethyl-8-(1-D-ribityl)lumazine + H(+) = 5-amino-6-(D-ribitylamino)uracil + riboflavin
- RibF1, FAD synthase (COG0196; EC 2.7.7.2): ER308_RS04890 (WP_131153941.1, 324 aa)
  FMN + ATP + H(+) = FAD + diphosphate
Not found in this genome: gch3 (COG2429), RibCA (COG1731), RifK (COG1339), RibL (COG0615)
